MapMan bin: Protein translocation > mitochondrion > inner mitochondrion membrane TIM translocation system > accessory PAM module > membrane anchor component Tim44
Species: Marchantia polymorpha
Database: MapMan bin assignment (MapMan store resource 538)
Identifier: 23.2.2.6.1
Parent bin: Protein translocation > mitochondrion > inner mitochondrion membrane TIM translocation system > accessory PAM module

Genes assigned to this bin (1):
- mapoly0070s0010
